S-adenosyl-L-methionine biosynthesis in Bartonella grahamii as4aup

Class: Amino-acid biosynthesis. Proteins placed by automatic annotation (unreviewed entries).

Other members. Genes: metK (Bgr_02300, C6ABN0)
